One subsystem of EMBL GEMs Legionella feeleii WO 44C, a genome-scale metabolic model of Legionella feeleii WO 44C: 4 reactions and 2 genes.
The model file names no subsystems; reactions are grouped by the subsystem or pathway that their identifiers have in BiGG, VMH, KEGG or MetaCyc, so a group may be only a fragment of its pathway.

1. Nicotinate-mononucleotide adenylyltransferase, EC 6.3.5.1
   ATP + Deamino-NAD+ + L-Glutamine + H2O => AMP + L-Glutamate + H+ + NAD+ + Diphosphate  (cytosol)
   Genes: WP_058444798.1

2. Nicotinamide ribonucleotide phosphohydrolase, EC 3.1.3.5
   H2O + NMN => Phosphate + N Ribosylnicotinamide C11H15N2O5  (cytosol)
   Genes: WP_058443829.1

3. Nicotinate D-ribonucleotide synthase (ATP), EC 2.7.1.173
   ATP + Nicotinate D-ribonucleoside => ADP + H+ + Nicotinate D-ribonucleotide  (cytosol)
   Genes: WP_058443829.1

4. 5'-nucleotidase, EC 3.1.3.5
   H2O + Nicotinate D-ribonucleotide => Phosphate + Nicotinate D-ribonucleoside  (cytosol)

Subsystem: NAD Metabolism